L-cysteine biosynthesis in Heliorestis convoluta

Class: Amino-acid biosynthesis. Proteins placed by automatic annotation (unreviewed entries).

Sub-pathway: L-cysteine from L-serine
Step 1 of 2: serine O-acetyltransferase (EC 2.3.1.30). Genes: cysE (FTV88_3133, A0A5Q2N2H5)
  L-serine + acetyl-CoA = O-acetyl-L-serine + CoA [RHEA:24560]
Step 2 of 2: cysteine synthase (EC 2.5.1.47). Genes: cysK (FTV88_3054, A0A5Q2N5G4)
  O-acetyl-L-serine + hydrogen sulfide = L-cysteine + acetate [RHEA:14829]
